Organism: Tenacibaculum singaporense. Proteins placed by automatic annotation (unreviewed entries).

Sub-pathway: L-homocysteine from S-adenosyl-L-homocysteine
Step 1 of 1: adenosylhomocysteinase (EC 3.13.2.1). Genes: ahcY (D6T69_04405, A0A3Q8RM73)
  S-adenosyl-L-homocysteine + H2O = L-homocysteine + adenosine [RHEA:21708]

Pathway: L-homocysteine biosynthesis (amino-acid biosynthesis) in Tenacibaculum singaporense.
